EMBL GEMs Tistlia consotensis USBA 355: Other Amino Acid Metabolism
Organism: Tistlia consotensis USBA 355
3 reactions and 6 genes.
The model file names no subsystems; reactions are grouped by the subsystem or pathway that their identifiers have in BiGG, VMH, KEGG or MetaCyc, so a group may be only a fragment of its pathway.

reaction | equation | compartment | EC | gene rule | PMID
CHOLD: Choline dehydrogenase | Choline + Nicotinamide adenine dinucleotide → Betaine aldehyde + H+ + Nicotinamide adenine dinucleotide - reduced | cytosol | 1.1.1.1 | WP_085124557.1 or WP_085124805.1 | -
DALAOX: D amino acid oxidase | D-Alanine + H2O + O2 → Hydrogen peroxide + Ammonium + Pyruvate | cytosol | 1.4.3.3 | WP_085125998.1 | -
GTMLT: G glutamyltransferase | L-Alanine + Reduced glutathione → Cys-Gly + 5 L Glutamyl L alanine | cytosol | 2.3.2.2 | WP_085125517.1 or (WP_085120942.1 and WP_085121951.1) | -

Genes: WP_085124557.1, WP_085124805.1, WP_085125998.1, WP_085125517.1, WP_085120942.1, WP_085121951.1